A KEGG organism pathway
Organism: Cupriavidus oxalaticus (Prokaryotes > Bacteria > Betaproteobacteria > Cupriavidus)
Projected from a reference pathway through KEGG orthologs, so not all of it need apply to this organism.

[Reaction sequence 1]
1) Pyruvate + Thiamin diphosphate => 2-(alpha-Hydroxyethyl)thiamine diphosphate. Pyruvate + Thiamin diphosphate <=> 2-(alpha-Hydroxyethyl)thiamine diphosphate + CO2 (R00014, EC 1.2.4.1). Catalysed by pyruvate dehydrogenase E1 component subunit alpha: pdhA (E0W60_32840); pyruvate dehydrogenase E1 component subunit beta: E0W60_32845; pyruvate dehydrogenase E1 component: mdeB (E0W60_07490), aceE (E0W60_16840), aceE (E0W60_29475), aceE (E0W60_32075).
2) 2-(alpha-Hydroxyethyl)thiamine diphosphate + Enzyme N6-(lipoyl)lysine <=> [Dihydrolipoyllysine-residue acetyltransferase] S-acetyldihydrolipoyllysine + Thiamin diphosphate (R03270, EC 1.2.4.1). Catalysed by pyruvate dehydrogenase E1 component subunit alpha: pdhA; pyruvate dehydrogenase E1 component subunit beta: E0W60_32845; pyruvate dehydrogenase E1 component: mdeB, aceE.
3) [Dihydrolipoyllysine-residue acetyltransferase] S-acetyldihydrolipoyllysine => Acetyl-CoA + Enzyme N6-(dihydrolipoyl)lysine. Acetyl-CoA + Enzyme N6-(dihydrolipoyl)lysine <=> CoA + [Dihydrolipoyllysine-residue acetyltransferase] S-acetyldihydrolipoyllysine (R02569, EC 2.3.1.12). Catalysed by pyruvate dehydrogenase E2 component (dihydrolipoyllysine-residue acetyltransferase): E0W60_32850, aceF (E0W60_16845), aceF (E0W60_32080), E0W60_06765, E0W60_31770.
Alternative to steps 1-3: Pyruvate => Acetyl-CoA. Pyruvate + CoA + NAD+ <=> Acetyl-CoA + CO2 + NADH + H+ (R00209, EC 1.2.1.104). Catalysed by pyruvate dehydrogenase E1 component subunit alpha: pdhA; pyruvate dehydrogenase E1 component subunit beta: E0W60_32845; pyruvate dehydrogenase E1 component: mdeB, aceE; dihydrolipoyl dehydrogenase: lpdA (E0W60_16855), lpdA (E0W60_21105), lpdA (E0W60_32085), E0W60_10405, lpdA (E0W60_31765); pyruvate dehydrogenase E2 component (dihydrolipoyllysine-residue acetyltransferase): E0W60_32850, aceF, E0W60_06765, E0W60_31770.
4) Enzyme N6-(dihydrolipoyl)lysine <=> Enzyme N6-(lipoyl)lysine. Enzyme N6-(dihydrolipoyl)lysine + NAD+ <=> Enzyme N6-(lipoyl)lysine + NADH + H+ (R07618, EC 1.8.1.4). Catalysed by dihydrolipoyl dehydrogenase: lpdA, E0W60_10405.

[Reaction sequence 2]
1) Octanoyl-[acp] => [Lipoyl-carrier protein E2]-N6-octanoyl-L-lysine. Octanoyl-[acp] + Lipoyl-carrier protein E2 <=> [Lipoyl-carrier protein E2]-N6-octanoyl-L-lysine + Acyl-carrier protein (R12427, EC 2.3.1.181). Catalysed by lipoyl(octanoyl) transferase: lipB (E0W60_11220).
2) [Lipoyl-carrier protein E2]-N6-octanoyl-L-lysine => Enzyme N6-(dihydrolipoyl)lysine. [Lipoyl-carrier protein E2]-N6-octanoyl-L-lysine + [Fe-S] cluster scaffold protein carrying a [4Fe-4S]2+ cluster + 2 S-Adenosyl-L-methionine + 2 Reduced [2Fe-2S] ferredoxin + 8 H+ <=> Enzyme N6-(dihydrolipoyl)lysine + [Fe-S] cluster scaffold protein + 2 Hydrogen sulfide + 4 Fe2+ + 2 L-Methionine + 2 5'-Deoxyadenosine + 2 Oxidized [2Fe-2S] ferredoxin (R12423, EC 2.8.1.8). Catalysed by lipoyl synthase: lipA (E0W60_11225), lipA (E0W60_32095).
3) From the substrate of step 1: Octanoyl-[acp] => [Glycine cleavage system H]-N6-octanoyl-L-lysine. Octanoyl-[acp] + Glycine cleavage system H <=> [Glycine cleavage system H]-N6-octanoyl-L-lysine + Acyl-carrier protein (R12428, EC 2.3.1.181). Catalysed by lipoyl(octanoyl) transferase: lipB.
4) [Glycine cleavage system H]-N6-octanoyl-L-lysine => Dihydrolipoylprotein. [Glycine cleavage system H]-N6-octanoyl-L-lysine + [Fe-S] cluster scaffold protein carrying a [4Fe-4S]2+ cluster + 2 S-Adenosyl-L-methionine + 2 Reduced [2Fe-2S] ferredoxin + 8 H+ <=> Dihydrolipoylprotein + [Fe-S] cluster scaffold protein + 2 Hydrogen sulfide + 4 Fe2+ + 2 L-Methionine + 2 5'-Deoxyadenosine + 2 Oxidized [2Fe-2S] ferredoxin (R12424, EC 2.8.1.8). Catalysed by lipoyl synthase: lipA.

[Reaction sequence 3]
1) Glycine + Lipoylprotein <=> [Protein]-S8-aminomethyldihydrolipoyllysine + CO2 (R03425, EC 1.4.4.2). Catalysed by glycine cleavage system P protein (glycine dehydrogenase): gcvP (E0W60_27270).
2) [Protein]-S8-aminomethyldihydrolipoyllysine + Tetrahydrofolate <=> Dihydrolipoylprotein + 5,10-Methylenetetrahydrofolate + Ammonia (R04125, EC 2.1.2.10). Catalysed by glycine cleavage system T protein (aminomethyltransferase): gcvT (E0W60_27260), E0W60_31905.
3) Dihydrolipoylprotein <=> Lipoylprotein. Dihydrolipoylprotein + NAD+ <=> Lipoylprotein + NADH + H+ (R03815, EC 1.8.1.4). Catalysed by dihydrolipoyl dehydrogenase: lpdA, E0W60_10405.
4) From the substrate of step 2: Glycine + Tetrahydrofolate => Ammonia + 5,10-Methylenetetrahydrofolate. Glycine + Tetrahydrofolate + NAD+ <=> 5,10-Methylenetetrahydrofolate + Ammonia + CO2 + NADH + H+ (R01221, EC 1.4.1.27). Catalysed by glycine cleavage system P protein (glycine dehydrogenase): gcvP; dihydrolipoyl dehydrogenase: lpdA, E0W60_10405; glycine cleavage system T protein (aminomethyltransferase): gcvT, E0W60_31905; glycine cleavage system H protein: gcvH (E0W60_27265).

[Further reactions]
Links Enzyme N6-(dihydrolipoyl)lysine + 2-Methylpropanoyl-CoA and [Dihydrolipoyllysine-residue (2-methylpropanoyl)transferase] S-(2-methylpropanoyl)dihydrolipoyllysine. 2-Methylpropanoyl-CoA + Enzyme N6-(dihydrolipoyl)lysine <=> CoA + [Dihydrolipoyllysine-residue (2-methylpropanoyl)transferase] S-(2-methylpropanoyl)dihydrolipoyllysine (R02662, EC 2.3.1.168). Catalysed by 2-oxoisovalerate dehydrogenase E2 component (dihydrolipoyl transacylase): E0W60_04660.
Links Enzyme N6-(dihydrolipoyl)lysine + (S)-2-Methylbutanoyl-CoA and [Dihydrolipoyllysine-residue (2-methylpropanoyl)transferase] S-(2-methylbutanoyl)dihydrolipoyllysine. (S)-2-Methylbutanoyl-CoA + Enzyme N6-(dihydrolipoyl)lysine <=> CoA + [Dihydrolipoyllysine-residue (2-methylpropanoyl)transferase] S-(2-methylbutanoyl)dihydrolipoyllysine (R03174, EC 2.3.1.168). Catalysed by 2-oxoisovalerate dehydrogenase E2 component (dihydrolipoyl transacylase): E0W60_04660.
Links Enzyme N6-(dihydrolipoyl)lysine + 3-Methylbutanoyl-CoA and [Dihydrolipoyllysine-residue (2-methylpropanoyl)transferase] S-(3-methylbutanoyl)dihydrolipoyllysine. 3-Methylbutanoyl-CoA + Enzyme N6-(dihydrolipoyl)lysine <=> CoA + [Dihydrolipoyllysine-residue (2-methylpropanoyl)transferase] S-(3-methylbutanoyl)dihydrolipoyllysine (R04097, EC 2.3.1.168). Catalysed by 2-oxoisovalerate dehydrogenase E2 component (dihydrolipoyl transacylase): E0W60_04660.
2-Oxoglutarate + Thiamin diphosphate => 3-Carboxy-1-hydroxypropyl-ThPP. 2-Oxoglutarate + Thiamin diphosphate <=> 3-Carboxy-1-hydroxypropyl-ThPP + CO2 (R00621, EC 1.2.4.2). Catalysed by 2-oxoglutarate dehydrogenase E1 component: E0W60_21115.
3-Carboxy-1-hydroxypropyl-ThPP + Enzyme N6-(lipoyl)lysine <=> [Dihydrolipoyllysine-residue succinyltransferase] S-succinyldihydrolipoyllysine + Thiamin diphosphate (R03316, EC 1.2.4.2). Catalysed by 2-oxoglutarate dehydrogenase E1 component: E0W60_21115.
Links Thiamin diphosphate + 3-Methyl-2-oxobutanoic acid and 2-Methyl-1-hydroxypropyl-ThPP. 3-Methyl-2-oxobutanoic acid + Thiamin diphosphate <=> 2-Methyl-1-hydroxypropyl-ThPP + CO2 (R07599, EC 1.2.4.4). Catalysed by 2-oxoisovalerate dehydrogenase E1 component subunit alpha: pdhA (E0W60_04650); 2-oxoisovalerate dehydrogenase E1 component subunit beta: E0W60_04655; 2-oxoisovalerate dehydrogenase E1 component: E0W60_31780.
Links 2-Methyl-1-hydroxypropyl-ThPP + Enzyme N6-(lipoyl)lysine and Thiamin diphosphate + [Dihydrolipoyllysine-residue (2-methylpropanoyl)transferase] S-(2-methylpropanoyl)dihydrolipoyllysine. 2-Methyl-1-hydroxypropyl-ThPP + Enzyme N6-(lipoyl)lysine <=> [Dihydrolipoyllysine-residue (2-methylpropanoyl)transferase] S-(2-methylpropanoyl)dihydrolipoyllysine + Thiamin diphosphate (R07600, EC 1.2.4.4). Catalysed by 2-oxoisovalerate dehydrogenase E1 component subunit alpha: pdhA; 2-oxoisovalerate dehydrogenase E1 component subunit beta: E0W60_04655; 2-oxoisovalerate dehydrogenase E1 component: E0W60_31780.
Links Thiamin diphosphate + 4-Methyl-2-oxopentanoate and 3-Methyl-1-hydroxybutyl-ThPP. 4-Methyl-2-oxopentanoate + Thiamin diphosphate <=> 3-Methyl-1-hydroxybutyl-ThPP + CO2 (R07601, EC 1.2.4.4). Catalysed by 2-oxoisovalerate dehydrogenase E1 component subunit alpha: pdhA; 2-oxoisovalerate dehydrogenase E1 component subunit beta: E0W60_04655; 2-oxoisovalerate dehydrogenase E1 component: E0W60_31780.
Links 3-Methyl-1-hydroxybutyl-ThPP + Enzyme N6-(lipoyl)lysine and Thiamin diphosphate + [Dihydrolipoyllysine-residue (2-methylpropanoyl)transferase] S-(3-methylbutanoyl)dihydrolipoyllysine. 3-Methyl-1-hydroxybutyl-ThPP + Enzyme N6-(lipoyl)lysine <=> [Dihydrolipoyllysine-residue (2-methylpropanoyl)transferase] S-(3-methylbutanoyl)dihydrolipoyllysine + Thiamin diphosphate (R07602, EC 1.2.4.4). Catalysed by 2-oxoisovalerate dehydrogenase E1 component subunit alpha: pdhA; 2-oxoisovalerate dehydrogenase E1 component subunit beta: E0W60_04655; 2-oxoisovalerate dehydrogenase E1 component: E0W60_31780.
Links Thiamin diphosphate + (S)-3-Methyl-2-oxopentanoic acid and 2-Methyl-1-hydroxybutyl-ThPP. (S)-3-Methyl-2-oxopentanoic acid + Thiamin diphosphate <=> 2-Methyl-1-hydroxybutyl-ThPP + CO2 (R07603, EC 1.2.4.4). Catalysed by 2-oxoisovalerate dehydrogenase E1 component subunit alpha: pdhA; 2-oxoisovalerate dehydrogenase E1 component subunit beta: E0W60_04655; 2-oxoisovalerate dehydrogenase E1 component: E0W60_31780.
Links 2-Methyl-1-hydroxybutyl-ThPP + Enzyme N6-(lipoyl)lysine and Thiamin diphosphate + [Dihydrolipoyllysine-residue (2-methylpropanoyl)transferase] S-(2-methylbutanoyl)dihydrolipoyllysine. 2-Methyl-1-hydroxybutyl-ThPP + Enzyme N6-(lipoyl)lysine <=> [Dihydrolipoyllysine-residue (2-methylpropanoyl)transferase] S-(2-methylbutanoyl)dihydrolipoyllysine + Thiamin diphosphate (R07604, EC 1.2.4.4). Catalysed by 2-oxoisovalerate dehydrogenase E1 component subunit alpha: pdhA; 2-oxoisovalerate dehydrogenase E1 component subunit beta: E0W60_04655; 2-oxoisovalerate dehydrogenase E1 component: E0W60_31780.
[Dihydrolipoyllysine-residue succinyltransferase] S-glutaryldihydrolipoyllysine => Enzyme N6-(dihydrolipoyl)lysine + Glutaryl-CoA. Glutaryl-CoA + Enzyme N6-(dihydrolipoyl)lysine <=> CoA + [Dihydrolipoyllysine-residue succinyltransferase] S-glutaryldihydrolipoyllysine (R02571, EC 2.3.1.61). Catalysed by 2-oxoglutarate dehydrogenase E2 component (dihydrolipoamide succinyltransferase): odhB (E0W60_21110).
[Dihydrolipoyllysine-residue succinyltransferase] S-succinyldihydrolipoyllysine => Succinyl-CoA + Enzyme N6-(dihydrolipoyl)lysine. Succinyl-CoA + Enzyme N6-(dihydrolipoyl)lysine <=> CoA + [Dihydrolipoyllysine-residue succinyltransferase] S-succinyldihydrolipoyllysine (R02570, EC 2.3.1.61). Catalysed by 2-oxoglutarate dehydrogenase E2 component (dihydrolipoamide succinyltransferase): odhB.

This pathway is Lipoic acid metabolism - Cupriavidus oxalaticus.
KEGG pathway cox00785
Class: Metabolism > Metabolism of cofactors and vitamins

[Modules complete in this genome]
Glycine cleavage system (M00621)
Pyruvate oxidation, pyruvate => acetyl-CoA (M00307)
Lipoic acid biosynthesis, plants and bacteria, octanoyl-ACP => dihydrolipoyl-E2/H (M00881)
